MapMan bin: Carbohydrate metabolism > trehalose metabolism > trehalose-6-phosphate synthase
Species: Aquilegia oxysepala
Database: MapMan bin assignment (PLAZA 5.0)
Identifier: 3.3.1
Parent bin: Carbohydrate metabolism > trehalose metabolism

Genes assigned to this bin (1):
- Aqoxy4G00184
